Mrc2
Organism: Mus musculus (translated from human by orthology)
Evidence: text mining, prediction, high-throughput screens or automatic expansion of pathway diagrams; not curated as such by hand
Identifier: Q64449
Protein name: C-type mannose receptor 2

Text-mined or predicted regulation:
1. Transcription factors without a cited paper, each regulates transcription of Mrc2: Adnp, Irf9, Kdm5b, Mbd3, Mycn, Nr2f1, Znf318 [ReMap, DoRothEA confidence D]; Cebpa, Ctcf, Ets1, Fos, Foxa1, Gata3, Stat1, Tfap2c [PAZAR, DoRothEA confidence D]; Egr1 [PAZAR, ReMap, DoRothEA confidence B]; Znf263 [ENCODE-proximal, PAZAR, DoRothEA confidence D]